Chorismate biosynthesis

Organism: Corymbia citriodora
Source: Plant Reactome R-CCI-1119430; GO: chorismate biosynthetic process (GO:0009423)

Inferred computationally, by protein orthology, from the curated rice pathway; names of forms and residue numbers follow that pathway's proteins.

Parent pathway: Amino acid biosynthesis

Steps in order:

Step 1: 2-dehydro-3-deoxyphosphoheptonate aldolase
Inputs: D-erythrose-4-phosphate + H2O + PEP
Outputs: 3-deoxy-D-arabino-heptulosonate-7-phosphate + Pi
Takes place in: plastid stroma
Enzyme or catalyst: 3-deoxy-7-phosphoheptulonate synthase, 3-deoxy-7-phosphoheptulonate synthase activity (EC 2.5.1.54)
Where:
  PEP = phosphonatoenolpyruvate
  3-deoxy-D-arabino-heptulosonate-7-phosphate = 7-phospho-2-dehydro-3-deoxy-D-arabino-heptonic acid
  3-deoxy-7-phosphoheptulonate synthase = any of gene-BT93_L5556, Homologues of phospho-2-dehydro-3-deoxyheptonate aldolase (LOC_OS08G37790.1)
  Homologues of phospho-2-dehydro-3-deoxyheptonate aldolase (LOC_OS08G37790.1) = any of gene-BT93_B0812, gene-BT93_H3383, gene-BT93_L5807, gene-BT93_G0468
Next: step 2

Step 2: 3-dehydroquinate synthase
Inputs: 3-deoxy-D-arabino-heptulosonate-7-phosphate
Outputs: 3DHQ + Pi
Takes place in: plastid stroma
Enzyme or catalyst: gene-BT93_J1900, 3-dehydroquinate synthase activity (EC 4.2.3.4)
Where:
  3DHQ = 3-dehydroquinate
Next: step 3

Step 3: 3-dehydroquinate dehydratase
Inputs: 3DHQ
Outputs: 3-dehydro-shikimate + H2O
Takes place in: plastid stroma
Enzyme or catalyst: Homologues of bifunctional 3-dehydroquinate dehydratase/shikimate dehydrogenase,chloroplast precursor (LOC_OS01G27750.1), 3-dehydroquinate dehydratase activity (EC 4.2.1.10)
Where:
  3-dehydro-shikimate = 3-dehydroshikimic acid
  Homologues of bifunctional 3-dehydroquinate dehydratase/shikimate dehydrogenase,chloroplast precursor (LOC_OS01G27750.1) = any of gene-BT93_H2979, gene-BT93_L0550, gene-BT93_H2978
Next: step 4

Step 4: Shikimate 5-dehydrogenase
Inputs: 3-dehydro-shikimate + NADPH
Outputs: SKM + NADP+
Takes place in: plastid stroma
Enzyme or catalyst: Homologues of bifunctional 3-dehydroquinate dehydratase/shikimate dehydrogenase,chloroplast precursor (LOC_OS01G27750.1), shikimate 3-dehydrogenase (NADP+) activity (EC 1.1.1.25)
Where:
  SKM = shikimic acid
Next: step 5

Step 5: shikimate-kinase
Inputs: SKM + ATP
Outputs: SKMP + ADP
Takes place in: plastid stroma
Enzyme or catalyst: Shikimate kinase, shikimate kinase activity (EC 2.7.1.71)
Where:
  SKMP = 3-phosphoshikimic acid
  Shikimate kinase = any of Homologues of shikimate kinase (LOC_OS04G54800.1), Homologues of expressed protein//shikimate kinase (LOC_OS02G46220.1), gene-BT93_I1072, gene-BT93_E0162
  Homologues of shikimate kinase (LOC_OS04G54800.1) = any of gene-BT93_F3245, gene-BT93_I0179
  Homologues of expressed protein//shikimate kinase (LOC_OS02G46220.1) = any of gene-BT93_E0240, gene-BT93_D1610
Next: step 6

Step 6: 3-phosphoshikimate 1-carboxyvinyltransferase
Inputs: SKMP + PEP
Outputs: 5-enolpyruvyl-shikimate-3-phosphate + Pi
Takes place in: plastid stroma
Enzyme or catalyst: gene-BT93_G0980, 3-phosphoshikimate 1-carboxyvinyltransferase activity (EC 2.5.1.19)
Where:
  5-enolpyruvyl-shikimate-3-phosphate = 5-O-(1-carboxyvinyl)-3-phosphoshikimic acid
Next: step 7

Step 7: Chorismate synthase
Inputs: 5-enolpyruvyl-shikimate-3-phosphate + Pi
Outputs: CRSM
Takes place in: plastid stroma
Enzyme or catalyst: Homologues of chorismate synthase 2 (LOC_OS03G14990.1), chorismate synthase activity (EC 4.2.3.5)
Where:
  CRSM = chorismic acid
  Homologues of chorismate synthase 2 (LOC_OS03G14990.1) = any of gene-BT93_A1705, gene-BT93_G2136

Members (18): gene-BT93_A1705, gene-BT93_B0812, gene-BT93_D1610, gene-BT93_E0162, gene-BT93_E0240, gene-BT93_F3245, gene-BT93_G0468, gene-BT93_G0980, gene-BT93_G2136, gene-BT93_H2978, gene-BT93_H2979, gene-BT93_H3383, gene-BT93_I0179, gene-BT93_I1072, gene-BT93_J1900, gene-BT93_L0550, gene-BT93_L5556, gene-BT93_L5807